EMBL GEMs Streptococcus orisratti DSM 15617: Pyruvate metabolism
Organism: Streptococcus orisratti DSM 15617
9 reactions and 6 genes.
The model file names no subsystems; reactions are grouped by the subsystem or pathway that their identifiers have in BiGG, VMH, KEGG or MetaCyc, so a group may be only a fragment of its pathway.

1. Acetate kinase, EC 2.7.2.15
   Acetate + ATP <=> Acetyl phosphate + ADP  (cytosol)
   Genes: A3I7_RS0111040

2. Phosphotransacetylase, EC 2.3.1.8
   Acetyl-CoA + Phosphate <=> Acetyl phosphate + CoA  (cytosol)
   Genes: pta

3. Alcohol dehydrogenase (ethanol), EC 1.1.1.71
   Ethanol + NAD+ <=> Acetaldehyde + H+ + NADH  (cytosol)
   Genes: A3I7_RS0112200

4. Acetaldehyde dehydrogenase (acetylating), EC 1.2.1.10
   Acetaldehyde + CoA + NAD+ <=> Acetyl-CoA + H+ + NADH  (cytosol)
   Genes: adhE

5. Succinyl-CoA:acetate CoA transferase, EC 2.8.3.18
   Acetate + Succinyl-CoA <=> Acetyl-CoA + Succinate  (cytosol)

6. Lactate racemase, EC 5.1.2.1
   L-Lactate <=> D-Lactate  (cytosol)

7. D-Lactaldehyde NAD+ oxidoreductase (glutathione-formylating)
   Reduced glutathione + D-Lactaldehyde + NAD+ <=> H+ + (R)-S-Lactoylglutathione + NADH  (cytosol)

8. Oxaloacetate decarboxylase sodium pump
   H+ [cytosol] + 2 Sodium [cytosol] + Oxaloacetate [cytosol] => CO2 [cytosol] + Pyruvate [cytosol] + 2 Sodium [periplasm]

9. Pyruvate formate lyase, EC 2.3.1.54
   CoA + Pyruvate => Acetyl-CoA + Formate  (cytosol)
   Genes: pflB or (pflA and pflB)

Genes: adhE, A3I7_RS0111040, A3I7_RS0112200, pflB, pflA, pta